UDP-N-acetyl-alpha-D-glucosamine biosynthesis in Methanofervidicoccus abyssi

Class: Nucleotide-sugar biosynthesis. Proteins placed by automatic annotation (unreviewed entries).

Sub-pathway: UDP-N-acetyl-alpha-D-glucosamine from N-acetyl-alpha-D-glucosamine 1-phosphate
Step 1 of 1: UDP-N-acetylglucosamine diphosphorylase (EC 2.7.7.23); glucosamine-1-phosphate N-acetyltransferase (EC 2.3.1.157). Genes: MHHB_P0697 (A0A401HQB1)
  N-acetyl-alpha-D-glucosamine 1-phosphate + UTP + H(+) = UDP-N-acetyl-alpha-D-glucosamine + diphosphate [RHEA:13509]
  alpha-D-glucosamine 1-phosphate + acetyl-CoA = N-acetyl-alpha-D-glucosamine 1-phosphate + CoA + H(+) [RHEA:13725]
